Organism: Streptomyces bingchenggensis BCW-1. Proteins placed by automatic annotation (unreviewed entries).

Sub-pathway: L-homoserine from L-aspartate
Step 1 of 3: aspartate kinase (EC 2.7.2.4). Genes: SBI_05123 (D7C517)
  L-aspartate + ATP = 4-phospho-L-aspartate + ADP [RHEA:23776]
Step 2 of 3: aspartate-semialdehyde dehydrogenase (EC 1.2.1.11). Genes: asd (SBI_07086, D7C3I1), asd (SBI_05122, D7C516)
  L-aspartate 4-semialdehyde + phosphate + NADP(+) = 4-phospho-L-aspartate + NADPH + H(+) [RHEA:24284]
Step 3 of 3: homoserine dehydrogenase (EC 1.1.1.3). Genes: SBI_05077 (D7C4X1), thrA (SBI_03796, D7CG09)
  L-homoserine + NAD(+) = L-aspartate 4-semialdehyde + NADH + H(+) [RHEA:15757]
  L-homoserine + NADP(+) = L-aspartate 4-semialdehyde + NADPH + H(+) [RHEA:15761]
Step 3 of 3: homoserine dehydrogenase (EC 1.1.1.3). Genes: SBI_04777 (D7BZG1)
  L-homoserine + NADP(+) = L-aspartate 4-semialdehyde + NADPH + H(+) [RHEA:15761]

Sub-pathway: L-methionine from L-homocysteine (MetE route)
Step 1 of 1: 5-methyltetrahydropteroyltriglutamate--homocysteine S-methyltransferase (EC 2.1.1.14). Genes: metE (SBI_01266, D7CA59)
  5-methyltetrahydropteroyltri-L-glutamate + L-homocysteine = tetrahydropteroyltri-L-glutamate + L-methionine [RHEA:21196]

Sub-pathway: L-methionine from L-homocysteine (MetH route)
Step 1 of 1: methionine synthase (EC 2.1.1.13). Genes: SBI_08468 (D7BST9)
  (6S)-5-methyl-5,6,7,8-tetrahydrofolate + L-homocysteine = (6S)-5,6,7,8-tetrahydrofolate + L-methionine [RHEA:11172]

Pathway: L-methionine biosynthesis via de novo pathway (amino-acid biosynthesis) in Streptomyces bingchenggensis BCW-1.
